Organism: Pseudomonas jessenii. Proteins placed by automatic annotation (unreviewed entries).

Member: anhydro-N-acetylmuramic acid kinase (EC 2.7.1.170). Genes: anmK (SAMN04490187_0354, A0A231GAL9), anmK (FHG55_26790, A0A5C4KQD3)
  1,6-anhydro-N-acetyl-beta-muramate + ATP + H2O = N-acetyl-D-muramate 6-phosphate + ADP + H(+) [RHEA:24952]

Pathway: 1,6-anhydro-N-acetylmuramate degradation (amino-sugar metabolism) in Pseudomonas jessenii.
